# Propanoate metabolism - Leishmania infantum
KEGG pathway lif00640
Organism: Leishmania infantum (Eukaryotes > Protists > Euglenozoa > Kinetoplasts)
Genes are placed on KEGG's reference pathway by orthology. The organism may not use every step.
Class: Metabolism > Carbohydrate metabolism

## Propanoyl-CoA metabolism, propanoyl-CoA => succinyl-CoA (module M00741, complete in this genome)
1. Propanoyl-CoA => (S)-Methylmalonyl-CoA. ATP + Propanoyl-CoA + HCO3- <=> ADP + Orthophosphate + (S)-Methylmalonyl-CoA (R01859, EC 6.4.1.3). Catalysed by propionyl-CoA carboxylase alpha subunit: LINJ_01_0050; propionyl-CoA carboxylase beta subunit: LINJ_28_0260.
2. (S)-Methylmalonyl-CoA <=> (R)-Methylmalonyl-CoA. (R)-Methylmalonyl-CoA <=> (S)-Methylmalonyl-CoA (R02765, EC 5.1.99.1). Catalysed by methylmalonyl-CoA/ethylmalonyl-CoA epimerase: LINJ_26_0030.
3. (R)-Methylmalonyl-CoA <=> Succinyl-CoA (R00833, EC 5.4.99.2). Catalysed by methylmalonyl-CoA mutase: LINJ_27_0310.

## Further reactions
Propenoyl-CoA <=> 3-Hydroxypropionyl-CoA. 3-Hydroxypropionyl-CoA <=> Propenoyl-CoA + H2O (R03045, EC 4.2.1.17). Catalysed by enoyl-CoA hydratase: LINJ_29_2420.
3-Hydroxypropionyl-CoA => 3-Hydroxypropanoate. 3-Hydroxypropanoate + CoA <=> 3-Hydroxypropionyl-CoA + H2O (R03158, EC 3.1.2.4). Catalysed by 3-hydroxyisobutyryl-CoA hydrolase: LINJ_32_3830, LINJ_32_3810, LINJ_32_3820.
Propanoyl-CoA <=> Propionyladenylate. Propionyladenylate + CoA <=> AMP + Propanoyl-CoA (R00926, EC 6.2.1.1). Catalysed by acetyl-CoA synthetase: LINJ_23_0580, LINJ_23_0880.
Propionyladenylate <=> Propanoate. ATP + Propanoate <=> Diphosphate + Propionyladenylate (R01354, EC 6.2.1.1). Catalysed by acetyl-CoA synthetase: LINJ_23_0580, LINJ_23_0880.
Thiamin diphosphate + 2-Oxobutanoate => 2-(alpha-Hydroxypropyl)thiamine diphosphate. 2-Oxobutanoate + Thiamin diphosphate <=> 2-(alpha-Hydroxypropyl)thiamine diphosphate + CO2 (R10996, EC 1.2.4.4). Catalysed by 2-oxoisovalerate dehydrogenase E1 component subunit alpha: LINJ_21_1670; 2-oxoisovalerate dehydrogenase E1 component subunit beta: LINJ_35_0050.
2-(alpha-Hydroxypropyl)thiamine diphosphate + Enzyme N6-(lipoyl)lysine <=> Enzyme N6-(S-propyldihydrolipoyl)lysine + Thiamin diphosphate (R10997, EC 1.2.4.4). Catalysed by 2-oxoisovalerate dehydrogenase E1 component subunit alpha: LINJ_21_1670; 2-oxoisovalerate dehydrogenase E1 component subunit beta: LINJ_35_0050.
Enzyme N6-(S-propyldihydrolipoyl)lysine => Enzyme N6-(dihydrolipoyl)lysine + Propanoyl-CoA. Propanoyl-CoA + Enzyme N6-(dihydrolipoyl)lysine <=> CoA + Enzyme N6-(S-propyldihydrolipoyl)lysine (R10998, EC 2.3.1.168). Catalysed by 2-oxoisovalerate dehydrogenase E2 component (dihydrolipoyl transacylase): LINJ_05_0180.
Enzyme N6-(dihydrolipoyl)lysine => Enzyme N6-(lipoyl)lysine. Enzyme N6-(dihydrolipoyl)lysine + NAD+ <=> Enzyme N6-(lipoyl)lysine + NADH + H+ (R07618, EC 1.8.1.4). Catalysed by dihydrolipoyl dehydrogenase: GCVL-2 (LINJ_32_3510), LINJ_31_2710, LINJ_31_2720, GCVL-1 (LINJ_29_1950).
Acetyl-CoA => Malonyl-CoA. ATP + Acetyl-CoA + HCO3- <=> ADP + Orthophosphate + Malonyl-CoA (R00742, EC 6.4.1.2). Catalysed by acetyl-CoA carboxylase / biotin carboxylase 1: LINJ_31_3080.
Malonyl-CoA => Acetyl-CoA. Malonyl-CoA <=> Acetyl-CoA + CO2 (R00233, EC 4.1.1.9). Catalysed by malonyl-CoA decarboxylase: LINJ_07_0820.
Succinate <=> Succinyl-CoA. GTP + Succinate + CoA <=> GDP + Orthophosphate + Succinyl-CoA (R00432, EC 6.2.1.4). Catalysed by succinyl-CoA synthetase alpha subunit: LINJ_25_2220, LINJ_25_2230; succinyl-CoA synthetase beta subunit: LINJ_36_3100.

## Modules complete in this genome
Propanoyl-CoA metabolism, propanoyl-CoA => succinyl-CoA (M00741)
